MapMan bin: External stimuli response > toxic compounds > arsenic > vacuolar sequestration > glutathione S-conjugate transporter
Species: Oryza sativa Japonica Group
Database: MapMan bin assignment (MapMan store resource 541)
Identifier: 26.7.2.4.1
Parent bin: External stimuli response > toxic compounds > arsenic > vacuolar sequestration

Genes assigned to this bin (1):
- LOC4337027 (ABC transporter C family member 2)
